Pathway: Folate biosynthesis - Schizophyllum commune
KEGG pathway scm00790
Organism: Schizophyllum commune (Eukaryotes > Fungi > Basidiomycetes > Agaricomycetes)
Genes are placed on KEGG's reference pathway by orthology. The organism may not use every step.
Class: Metabolism > Metabolism of cofactors and vitamins

Tetrahydrofolate biosynthesis, GTP => THF (module M00126, partly present):
1) GTP => Formamidopyrimidine nucleoside triphosphate. GTP + H2O <=> Formamidopyrimidine nucleoside triphosphate (R00428, EC 3.5.4.16). Catalysed by GTP cyclohydrolase IA: SCHCODRAFT_01142419 (SCHCO_01142419).
2) Formamidopyrimidine nucleoside triphosphate => 2,5-Diaminopyrimidine nucleoside triphosphate. Formamidopyrimidine nucleoside triphosphate + H2O <=> 2,5-Diaminopyrimidine nucleoside triphosphate + Formate (R05046, EC 3.5.4.16). Catalysed by GTP cyclohydrolase IA: SCHCODRAFT_01142419.
3) 2,5-Diaminopyrimidine nucleoside triphosphate <=> 2,5-Diamino-6-(5'-triphosphoryl-3',4'-trihydroxy-2'-oxopentyl)-amino-4-oxopyrimidine (R05048, EC 3.5.4.16). Catalysed by GTP cyclohydrolase IA: SCHCODRAFT_01142419.
4) 2,5-Diamino-6-(5'-triphosphoryl-3',4'-trihydroxy-2'-oxopentyl)-amino-4-oxopyrimidine => 7,8-Dihydroneopterin 3'-triphosphate. 7,8-Dihydroneopterin 3'-triphosphate + H2O <=> 2,5-Diamino-6-(5'-triphosphoryl-3',4'-trihydroxy-2'-oxopentyl)-amino-4-oxopyrimidine (R04639, EC 3.5.4.16). Catalysed by GTP cyclohydrolase IA: SCHCODRAFT_01142419.
5) 7,8-Dihydroneopterin 3'-triphosphate => Dihydroneopterin phosphate. Reaction R04638. No gene is listed for this step.
6) Dihydroneopterin phosphate => 7,8-Dihydroneopterin. Reaction R04621. No gene is listed for this step.
  Alternative to steps 5-6: 7,8-Dihydroneopterin 3'-triphosphate => 7,8-Dihydroneopterin. 7,8-Dihydroneopterin 3'-triphosphate + 3 H2O <=> 7,8-Dihydroneopterin + 3 Orthophosphate (R04620, EC 3.1.3.1). Catalysed by alkaline phosphatase D: SCHCODRAFT_02484277 (SCHCO_02484277), SCHCODRAFT_02710429 (SCHCO_02710429).
7) 7,8-Dihydroneopterin => 6-(Hydroxymethyl)-7,8-dihydropterin. Reaction R03504. No gene is listed for this step.
8) 6-(Hydroxymethyl)-7,8-dihydropterin => 6-Hydroxymethyl-7,8-dihydropterin diphosphate. Reaction R03503. No gene is listed for this step.
9) From the product of step 7: 6-(Hydroxymethyl)-7,8-dihydropterin => Dihydropteroate. Reaction R03066. No gene is listed for this step.
10) From the product of step 8: 6-Hydroxymethyl-7,8-dihydropterin diphosphate => Dihydropteroate. Reaction R03067. No gene is listed for this step.
11) Dihydropteroate => Dihydrofolate. ATP + Dihydropteroate + L-Glutamate <=> ADP + Orthophosphate + Dihydrofolate (R02237, EC 6.3.2.12, 6.3.2.17). Catalysed by folylpolyglutamate synthase: SCHCODRAFT_02621741 (SCHCO_02621741); dihydrofolate synthase: SCHCODRAFT_01269092 (SCHCO_01269092).
12) Dihydrofolate <=> Tetrahydrofolate. Tetrahydrofolate + NAD+ <=> Dihydrofolate + NADH + H+ (R00936, EC 1.5.1.3). Catalysed by dihydrofolate reductase: SCHCODRAFT_02684470 (SCHCO_02684470). Alternatively: Tetrahydrofolate + NADP+ <=> Dihydrofolate + NADPH + H+ (R00939, EC 1.5.1.3). Catalysed by dihydrofolate reductase: SCHCODRAFT_02684470.

Further reactions:
  GTP => 2,5-Diamino-6-(5-phospho-D-ribosylamino)pyrimidin-4(3H)-one. GTP + 4 H2O <=> Formate + 2,5-Diamino-6-(5-phospho-D-ribosylamino)pyrimidin-4(3H)-one + 2 Orthophosphate (R00425, EC 3.5.4.25). Catalysed by GTP cyclohydrolase II: SCHCODRAFT_02623146 (SCHCO_02623146).
  Molybdopterin => Adenylated molybdopterin. ATP + Molybdopterin <=> Diphosphate + Adenylated molybdopterin (R09726, EC 2.7.7.75). Catalysed by gephyrin: SCHCODRAFT_02500946 (SCHCO_02500946).
  Adenylated molybdopterin => Molybdoenzyme molybdenum cofactor. Adenylated molybdopterin + Molybdate <=> Molybdoenzyme molybdenum cofactor + AMP + H2O (R09735, EC 2.10.1.1). Catalysed by gephyrin: SCHCODRAFT_02500946.
  4-(beta-D-Ribofuranosyl)aniline 5'-phosphate + 6-Hydroxymethyl-7,8-dihydropterin diphosphate => N-[(7,8-Dihydropterin-6-yl)methyl]-4-(beta-D-ribofuranosyl)aniline 5'-phosphate. 6-Hydroxymethyl-7,8-dihydropterin diphosphate + 4-(beta-D-Ribofuranosyl)aniline 5'-phosphate <=> N-[(7,8-Dihydropterin-6-yl)methyl]-4-(beta-D-ribofuranosyl)aniline 5'-phosphate + Diphosphate (R10339, EC 2.5.1.105). Catalysed by 7,8-dihydropterin-6-yl-methyl-4-(beta-D-ribofuranosyl)aminobenzene 5'-phosphate synthase: SCHCODRAFT_02632506 (SCHCO_02632506).
  Dihydrofolate <=> Folate. Dihydrofolate + NAD+ <=> Folate + NADH + H+ (R02235, EC 1.5.1.3). Catalysed by dihydrofolate reductase: SCHCODRAFT_02684470.
  Folate => Tetrahydrofolate. Tetrahydrofolate + 2 NAD+ <=> Folate + 2 NADH + 2 H+ (R00937, EC 1.5.1.3). Catalysed by dihydrofolate reductase: SCHCODRAFT_02684470.
  Tetrahydrofolate <=> THF-L-glutamate. ATP + Tetrahydrofolate + L-Glutamate <=> ADP + Orthophosphate + THF-L-glutamate (R00942, EC 6.3.2.17). Catalysed by folylpolyglutamate synthase: SCHCODRAFT_02621741.
  Folate => Tetrahydrofolate. Tetrahydrofolate + 2 NADP+ <=> Folate + 2 NADPH + 2 H+ (R00940, EC 1.5.1.3). Catalysed by dihydrofolate reductase: SCHCODRAFT_02684470.
  Dihydrofolate <=> Folate. Dihydrofolate + NADP+ <=> Folate + NADPH + H+ (R02236, EC 1.5.1.3). Catalysed by dihydrofolate reductase: SCHCODRAFT_02684470.
  6-Pyruvoyltetrahydropterin => 6-Lactoyl-5,6,7,8-tetrahydropterin. 6-Lactoyl-5,6,7,8-tetrahydropterin + NADP+ <=> 6-Pyruvoyltetrahydropterin + NADPH + H+ (R04285, EC 1.1.1.184). Catalysed by carbonyl reductase 1: SCHCODRAFT_02190164 (SCHCO_02190164).
  7,8-Dihydrobiopterin => Tetrahydrobiopterin. Tetrahydrobiopterin + NADP+ <=> 7,8-Dihydrobiopterin + NADPH + H+ (R11765, EC 1.5.1.3). Catalysed by dihydrofolate reductase: SCHCODRAFT_02684470.
  Sepiapterin => 7,8-Dihydrobiopterin. 7,8-Dihydrobiopterin + NADP+ <=> Sepiapterin + NADPH + H+ (R02975, EC 1.1.1.184). Catalysed by carbonyl reductase 1: SCHCODRAFT_02190164.
  Molybdoenzyme molybdenum cofactor => Thio-molybdenum cofactor. Molybdoenzyme molybdenum cofactor + L-Cysteine + Reduced acceptor + H+ <=> Thio-molybdenum cofactor + L-Alanine + H2O + Acceptor (R11583, EC 2.8.1.9). Catalysed by molybdenum cofactor sulfurtransferase: SCHCODRAFT_01202278 (SCHCO_01202278), SCHCODRAFT_02508441 (SCHCO_02508441).
  Chorismate => 4-Amino-4-deoxychorismate. Chorismate + L-Glutamine <=> 4-Amino-4-deoxychorismate + L-Glutamate (R01716, EC 2.6.1.85). Catalysed by para-aminobenzoate synthetase: SCHCODRAFT_02529077 (SCHCO_02529077).
  4-Amino-4-deoxychorismate => 4-Aminobenzoate. 4-Amino-4-deoxychorismate <=> 4-Aminobenzoate + Pyruvate (R05553, EC 4.1.3.38). Catalysed by 4-amino-4-deoxychorismate lyase: SCHCODRAFT_02611377 (SCHCO_02611377).
  THF-polyglutamate <=> THF-polyglutamate. ATP + THF-polyglutamate(n) + L-Glutamate <=> ADP + Orthophosphate + THF-polyglutamate(n+1) (R04241, EC 6.3.2.17). Catalysed by folylpolyglutamate synthase: SCHCODRAFT_02621741.
